# Pinx1
Organism: Rattus norvegicus (translated from human by orthology)
Identifier: A0A8I6A1H3

Regulation collected from pathway and interaction resources:
- Plk1 inhibits (majority of sources) or activates Pinx1 [PhosphoNetworks, PhosphoSite, SIGNOR, Wang, iPTMnet; PMID 20573420]
- Signalling regulators without a cited paper, each activates Pinx1: Akt1, Camk2a, Ilk, Lck, Pik3c3, Tesk2 [Wang]; Cdk7, Csnk2a2, Grk5, Map3k7, Mapk3 [PhosphoNetworks, Wang]
- A0A0G2JSI8 regulates transcription of Pinx1 [HTRIdb; PMID 20610535]
- E2f4 regulates transcription of Pinx1 [HTRIdb; PMID 17531812]
- Nr1i2 (Nuclear receptor subfamily 1 group I member 2) induces transcription of Pinx1 [HTRI, HTRIdb, DoRothEA confidence D; PMID 19129222]
- Binding partners, no direction known: A0A8I6G8N1 [HuRI, IntAct; PMID 21900206, 32296183]; Mcrs1 [InnateDB, Lit-BM-17; PMID 15044100]; Npm1 [HINT, IntAct, SPIKE; PMID 17353931, 28255170]; Rpl23a [HINT, SPIKE; PMID 17353931, 33961781]; Rpl23al1 [HINT, SPIKE; PMID 17353931, 33961781]; Terf1 [HINT, InnateDB, IntAct, LMPID, Lit-BM-17, SPIKE; PMID 11701125, 19164295, 27214791, 33961781, 21044950, 18202258, 26186194]; Tert [HINT, InnateDB, IntAct; PMID 11701125, 15381700, 28255170]